Organism: Phaseolus vulgaris
Source: PlantRegMap
Method: promoter scan with the factor's binding motif, no further support

Genes with the motif in their promoter (773):
Phvul.001G001300, Phvul.001G008500, Phvul.001G010200, Phvul.001G010500, Phvul.001G012900, Phvul.001G013100, Phvul.001G014800, Phvul.001G016400, Phvul.001G016500, Phvul.001G017500, Phvul.001G022300, Phvul.001G024300, Phvul.001G027700, Phvul.001G027800, Phvul.001G029600, Phvul.001G029700, Phvul.001G036900, Phvul.001G039200, Phvul.001G049000, Phvul.001G050500, Phvul.001G050800, Phvul.001G054500, Phvul.001G056800, Phvul.001G061100, Phvul.001G068900,
Phvul.001G070200, Phvul.001G071000, Phvul.001G074900, Phvul.001G076000, Phvul.001G079300, Phvul.001G083500, Phvul.001G085200, Phvul.001G087800, Phvul.001G099600, Phvul.001G099800, Phvul.001G102100, Phvul.001G106600, Phvul.001G108200, Phvul.001G109200, Phvul.001G110100, Phvul.001G116800, Phvul.001G118800, Phvul.001G120500, Phvul.001G122500, Phvul.001G123400, Phvul.001G126900, Phvul.001G128900, Phvul.001G136000, Phvul.001G138100, Phvul.001G138500,
Phvul.001G143500, Phvul.001G146800, Phvul.001G146900, Phvul.001G152400, Phvul.001G154300, Phvul.001G163600, Phvul.001G164800, Phvul.001G165600, Phvul.001G166600, Phvul.001G166800, Phvul.001G167100, Phvul.001G171600, Phvul.001G173000, Phvul.001G174600, Phvul.001G176300, Phvul.001G177600, Phvul.001G184000, Phvul.001G190300, Phvul.001G190400, Phvul.001G190500, Phvul.001G192000, Phvul.001G201200, Phvul.001G211400, Phvul.001G211500, Phvul.001G214100,
Phvul.001G214500, Phvul.001G220300, Phvul.001G221400, Phvul.001G230200, Phvul.001G232900, Phvul.001G236200, Phvul.001G240000, Phvul.001G246900, Phvul.001G255100, Phvul.001G257600, Phvul.001G264700, Phvul.002G000500, Phvul.002G005600, Phvul.002G006300, Phvul.002G042600, Phvul.002G046500, Phvul.002G050700, Phvul.002G053300, Phvul.002G055700, Phvul.002G056400, Phvul.002G078300, Phvul.002G081800, Phvul.002G081900, Phvul.002G082400, Phvul.002G083200,
Phvul.002G101000, Phvul.002G119300, Phvul.002G127700, Phvul.002G130700, Phvul.002G130800, Phvul.002G132800, Phvul.002G143700, Phvul.002G144800, Phvul.002G153300, Phvul.002G155600, Phvul.002G155800, Phvul.002G157400, Phvul.002G159100, Phvul.002G159500, Phvul.002G167000, Phvul.002G175000, Phvul.002G176600, Phvul.002G183200, Phvul.002G189100, Phvul.002G190800, Phvul.002G195000, Phvul.002G196400, Phvul.002G199600, Phvul.002G203600, Phvul.002G204000,
Phvul.002G204800, Phvul.002G206900, Phvul.002G214500, Phvul.002G217700, Phvul.002G221300, Phvul.002G221800, Phvul.002G226700, Phvul.002G228100, Phvul.002G229800, Phvul.002G235100, Phvul.002G236900, Phvul.002G238300, Phvul.002G242500, Phvul.002G243800, Phvul.002G244800, Phvul.002G252300, Phvul.002G255100, Phvul.002G259600, Phvul.002G260900, Phvul.002G268700, Phvul.002G270700, Phvul.002G271500, Phvul.002G276400, Phvul.002G278600, Phvul.002G281200,
Phvul.002G289000, Phvul.002G291600, Phvul.002G292000, Phvul.002G298900, Phvul.002G304200, Phvul.002G305200, Phvul.002G312800, Phvul.002G317400, Phvul.002G323200, Phvul.002G325500, Phvul.002G330500, Phvul.003G000900, Phvul.003G001000, Phvul.003G003600, Phvul.003G005700, Phvul.003G006700, Phvul.003G007300, Phvul.003G008100, Phvul.003G009500, Phvul.003G012300, Phvul.003G013200, Phvul.003G018500, Phvul.003G022000, Phvul.003G026000, Phvul.003G043100,
Phvul.003G045900, Phvul.003G055900, Phvul.003G060400, Phvul.003G064400, Phvul.003G068300, Phvul.003G072500, Phvul.003G072600, Phvul.003G077000, Phvul.003G079000, Phvul.003G086800, Phvul.003G092400, Phvul.003G094400, Phvul.003G100900, Phvul.003G111500, Phvul.003G120500, Phvul.003G120700, Phvul.003G122400, Phvul.003G123400, Phvul.003G124500, Phvul.003G124600, Phvul.003G143400, Phvul.003G148100, Phvul.003G151600, Phvul.003G152400, Phvul.003G152700,
Phvul.003G165800, Phvul.003G166800, Phvul.003G167600, Phvul.003G178300, Phvul.003G179700, Phvul.003G185400, Phvul.003G187400, Phvul.003G190800, Phvul.003G193300, Phvul.003G195900, Phvul.003G198500, Phvul.003G205500, Phvul.003G220100, Phvul.003G226700, Phvul.003G231800, Phvul.003G235700, Phvul.003G239000, Phvul.003G239500, Phvul.003G244300, Phvul.003G248900, Phvul.003G251800, Phvul.003G255800, Phvul.003G256400, Phvul.003G257800, Phvul.003G263600,
Phvul.003G268000, Phvul.003G280500, Phvul.003G280900, Phvul.003G289400, Phvul.003G294900, Phvul.004G000600, Phvul.004G006200, Phvul.004G006300, Phvul.004G011400, Phvul.004G012200, Phvul.004G019000, Phvul.004G020900, Phvul.004G022300, Phvul.004G022900, Phvul.004G024700, Phvul.004G033200, Phvul.004G033300, Phvul.004G037500, Phvul.004G045600, Phvul.004G046200, Phvul.004G054100, Phvul.004G054900, Phvul.004G060400, Phvul.004G063700, Phvul.004G063900,
Phvul.004G064800, Phvul.004G068500, Phvul.004G068600, Phvul.004G068700, Phvul.004G078400, Phvul.004G082600, Phvul.004G082700, Phvul.004G082800, Phvul.004G086000, Phvul.004G086500, Phvul.004G087800, Phvul.004G090100, Phvul.004G092600, Phvul.004G095000, Phvul.004G096100, Phvul.004G098700, Phvul.004G102600, Phvul.004G104300, Phvul.004G105900, Phvul.004G113100, Phvul.004G113400, Phvul.004G117200, Phvul.004G118300, Phvul.004G120600, Phvul.004G126400,
Phvul.004G148100, Phvul.004G148700, Phvul.004G152100, Phvul.004G153600, Phvul.004G171500, Phvul.004G173600, Phvul.004G174900, Phvul.005G000600, Phvul.005G005900, Phvul.005G008900, Phvul.005G011300, Phvul.005G013000, Phvul.005G016700, Phvul.005G024700, Phvul.005G026600, Phvul.005G031800, Phvul.005G039300, Phvul.005G048400, Phvul.005G048700, Phvul.005G050700, Phvul.005G051100, Phvul.005G054000, Phvul.005G054200, Phvul.005G054800, Phvul.005G064500,
Phvul.005G065200, Phvul.005G068600, Phvul.005G070200, Phvul.005G071100, Phvul.005G077400, Phvul.005G078000, Phvul.005G080400, Phvul.005G082100, Phvul.005G082600, Phvul.005G082800, Phvul.005G085000, Phvul.005G087900, Phvul.005G089500, Phvul.005G089800, Phvul.005G095000, Phvul.005G095500, Phvul.005G096100, Phvul.005G099600, Phvul.005G103600, Phvul.005G107800, Phvul.005G111200, Phvul.005G112700, Phvul.005G112900, Phvul.005G113000, Phvul.005G118100,
Phvul.005G122100, Phvul.005G127700, Phvul.005G127900, Phvul.005G130000, Phvul.005G132700, Phvul.005G135900, Phvul.005G144600, Phvul.005G145400, Phvul.005G148800, Phvul.005G150600, Phvul.005G151400, Phvul.005G154700, Phvul.005G159200, Phvul.005G161000, Phvul.005G162900, Phvul.005G163400, Phvul.005G167700, Phvul.005G170400, Phvul.005G170500, Phvul.005G172400, Phvul.005G174000, Phvul.005G175600, Phvul.005G179200, Phvul.005G180500, Phvul.005G181400,
Phvul.005G182300, Phvul.006G008100, Phvul.006G010200, Phvul.006G014200, Phvul.006G015400, Phvul.006G038800, Phvul.006G039100, Phvul.006G040300, Phvul.006G043400, Phvul.006G046000, Phvul.006G048900, Phvul.006G050100, Phvul.006G060100, Phvul.006G062700, Phvul.006G063100, Phvul.006G066100, Phvul.006G067400, Phvul.006G067700, Phvul.006G069000, Phvul.006G071100, Phvul.006G071200, Phvul.006G083900, Phvul.006G084700, Phvul.006G085800, Phvul.006G087400,
Phvul.006G087800, Phvul.006G090200, Phvul.006G092800, Phvul.006G101400, Phvul.006G104300, Phvul.006G105400, Phvul.006G105600, Phvul.006G112800, Phvul.006G117300, Phvul.006G122000, Phvul.006G132500, Phvul.006G137500, Phvul.006G138700, Phvul.006G141300, Phvul.006G146200, Phvul.006G147100, Phvul.006G151600, Phvul.006G153200, Phvul.006G154400, Phvul.006G158500, Phvul.006G162800, Phvul.006G169300, Phvul.006G170100, Phvul.006G185300, Phvul.006G193300,
Phvul.006G201600, Phvul.006G202100, Phvul.006G210600, Phvul.006G215100, Phvul.007G013200, Phvul.007G017700, Phvul.007G022100, Phvul.007G023500, Phvul.007G025300, Phvul.007G031700, Phvul.007G036800, Phvul.007G040200, Phvul.007G044800, Phvul.007G048100, Phvul.007G049900, Phvul.007G050600, Phvul.007G051700, Phvul.007G052900, Phvul.007G058900, Phvul.007G059700, Phvul.007G060000, Phvul.007G061200, Phvul.007G062400, Phvul.007G063900, Phvul.007G065200,
Phvul.007G066100, Phvul.007G074000, Phvul.007G078600, Phvul.007G079500, Phvul.007G080700, Phvul.007G082700, Phvul.007G089500, Phvul.007G094500, Phvul.007G098800, Phvul.007G105000, Phvul.007G108000, Phvul.007G110000, Phvul.007G114700, Phvul.007G115500, Phvul.007G135600, Phvul.007G136800, Phvul.007G140200, Phvul.007G141200, Phvul.007G141500, Phvul.007G143100, Phvul.007G150800, Phvul.007G152200, Phvul.007G159200, Phvul.007G160400, Phvul.007G162200,
Phvul.007G167400, Phvul.007G168000, Phvul.007G175000, Phvul.007G177500, Phvul.007G180600, Phvul.007G181800, Phvul.007G184900, Phvul.007G185900, Phvul.007G186300, Phvul.007G186400, Phvul.007G188700, Phvul.007G191100, Phvul.007G191200, Phvul.007G191600, Phvul.007G197300, Phvul.007G199200, Phvul.007G199300, Phvul.007G200600, Phvul.007G210900, Phvul.007G216500, Phvul.007G218000, Phvul.007G221200, Phvul.007G222300, Phvul.007G225100, Phvul.007G226200,
Phvul.007G226900, Phvul.007G227000, Phvul.007G227300, Phvul.007G230900, Phvul.007G235300, Phvul.007G238900, Phvul.007G240200, Phvul.007G246000, Phvul.007G246100, Phvul.007G248300, Phvul.007G250300, Phvul.007G257800, Phvul.007G265400, Phvul.007G273800, Phvul.007G274600, Phvul.008G000800, Phvul.008G004000, Phvul.008G009800, Phvul.008G010400, Phvul.008G011000, Phvul.008G011400, Phvul.008G030600, Phvul.008G031700, Phvul.008G033600, Phvul.008G034100,
Phvul.008G035300, Phvul.008G037300, Phvul.008G038100, Phvul.008G044600, Phvul.008G044700, Phvul.008G044900, Phvul.008G047300, Phvul.008G050500, Phvul.008G053100, Phvul.008G053600, Phvul.008G055700, Phvul.008G061400, Phvul.008G065000, Phvul.008G065800, Phvul.008G068700, Phvul.008G077500, Phvul.008G080600, Phvul.008G081000, Phvul.008G082500, Phvul.008G082800, Phvul.008G086200, Phvul.008G092100, Phvul.008G094900, Phvul.008G100400, Phvul.008G115800,
Phvul.008G115900, Phvul.008G120700, Phvul.008G123700, Phvul.008G125100, Phvul.008G125400, Phvul.008G127000, Phvul.008G129700, Phvul.008G139600, Phvul.008G145000, Phvul.008G157600, Phvul.008G162400, Phvul.008G162600, Phvul.008G163300, Phvul.008G164100, Phvul.008G171300, Phvul.008G175800, Phvul.008G176100, Phvul.008G177800, Phvul.008G182200, Phvul.008G185800, Phvul.008G195900, Phvul.008G199200, Phvul.008G199300, Phvul.008G209700, Phvul.008G218200,
Phvul.008G220200, Phvul.008G222100, Phvul.008G223200, Phvul.008G223400, Phvul.008G224600, Phvul.008G226500, Phvul.008G235500, Phvul.008G237500, Phvul.008G239900, Phvul.008G241600, Phvul.008G247700, Phvul.008G249600, Phvul.008G250800, Phvul.008G251200, Phvul.008G251700, Phvul.008G252200, Phvul.008G253300, Phvul.008G254900, Phvul.008G259700, Phvul.008G262800, Phvul.008G267900, Phvul.008G268000, Phvul.008G269700, Phvul.008G270800, Phvul.008G276000,
Phvul.008G280200, Phvul.008G280300, Phvul.008G287300, Phvul.008G287800, Phvul.008G289200, Phvul.008G289300, Phvul.008G290400, Phvul.009G000100, Phvul.009G006400, Phvul.009G008600, Phvul.009G011600, Phvul.009G021400, Phvul.009G024400, Phvul.009G025100, Phvul.009G025900, Phvul.009G041000, Phvul.009G043200, Phvul.009G044000, Phvul.009G056400, Phvul.009G056700, Phvul.009G056800, Phvul.009G059700, Phvul.009G059900, Phvul.009G061500, Phvul.009G072200,
Phvul.009G074000, Phvul.009G074600, Phvul.009G074700, Phvul.009G076000, Phvul.009G077500, Phvul.009G079900, Phvul.009G083300, Phvul.009G084600, Phvul.009G093900, Phvul.009G095900, Phvul.009G097500, Phvul.009G100700, Phvul.009G104500, Phvul.009G110000, Phvul.009G125800, Phvul.009G128200, Phvul.009G129000, Phvul.009G133600, Phvul.009G143900, Phvul.009G144000, Phvul.009G144600, Phvul.009G147000, Phvul.009G148000, Phvul.009G150800, Phvul.009G154200,
Phvul.009G154700, Phvul.009G157200, Phvul.009G158000, Phvul.009G160500, Phvul.009G167600, Phvul.009G169400, Phvul.009G170400, Phvul.009G173500, Phvul.009G184000, Phvul.009G185700, Phvul.009G191900, Phvul.009G195800, Phvul.009G207700, Phvul.009G209700, Phvul.009G210400, Phvul.009G211000, Phvul.009G211300, Phvul.009G222700, Phvul.009G228300, Phvul.009G228700, Phvul.009G235100, Phvul.009G236300, Phvul.009G253600, Phvul.009G257100, Phvul.009G257700,
Phvul.009G258400, Phvul.009G260300, Phvul.009G262500, Phvul.010G005400, Phvul.010G007100, Phvul.010G009200, Phvul.010G010200, Phvul.010G012500, Phvul.010G015600, Phvul.010G019200, Phvul.010G021600, Phvul.010G029200, Phvul.010G037600, Phvul.010G039200, Phvul.010G042300, Phvul.010G043900, Phvul.010G046900, Phvul.010G049400, Phvul.010G051000, Phvul.010G057800, Phvul.010G059200, Phvul.010G059600, Phvul.010G060600, Phvul.010G066200, Phvul.010G080400,
Phvul.010G080700, Phvul.010G081800, Phvul.010G085100, Phvul.010G091500, Phvul.010G103500, Phvul.010G109100, Phvul.010G113500, Phvul.010G113600, Phvul.010G116000, Phvul.010G116300, Phvul.010G116500, Phvul.010G116700, Phvul.010G117800, Phvul.010G123500, Phvul.010G127400, Phvul.010G128100, Phvul.010G128300, Phvul.010G128600, Phvul.010G131300, Phvul.010G132900, Phvul.010G133300, Phvul.010G134400, Phvul.010G135800, Phvul.010G136400, Phvul.010G138100,
Phvul.010G142800, Phvul.010G143700, Phvul.010G144900, Phvul.010G145700, Phvul.010G147400, Phvul.010G152900, Phvul.010G154300, Phvul.010G155000, Phvul.010G156400, Phvul.010G164400, Phvul.011G001400, Phvul.011G004000, Phvul.011G007000, Phvul.011G009400, Phvul.011G017600, Phvul.011G019900, Phvul.011G020300, Phvul.011G021600, Phvul.011G025200, Phvul.011G030100, Phvul.011G037800, Phvul.011G039100, Phvul.011G042300, Phvul.011G043500, Phvul.011G051500,
Phvul.011G052900, Phvul.011G054500, Phvul.011G057800, Phvul.011G063300, Phvul.011G064900, Phvul.011G065800, Phvul.011G068400, Phvul.011G068500, Phvul.011G068800, Phvul.011G080300, Phvul.011G080800, Phvul.011G081700, Phvul.011G084000, Phvul.011G085800, Phvul.011G089400, Phvul.011G089500, Phvul.011G089800, Phvul.011G091400, Phvul.011G094700, Phvul.011G098500, Phvul.011G100800, Phvul.011G116000, Phvul.011G116900, Phvul.011G122000, Phvul.011G122300,
Phvul.011G123800, Phvul.011G127300, Phvul.011G130300, Phvul.011G144300, Phvul.011G145600, Phvul.011G148800, Phvul.011G163100, Phvul.011G166800, Phvul.011G167900, Phvul.011G172200, Phvul.011G172300, Phvul.011G174800, Phvul.011G193600, Phvul.011G194200, Phvul.011G201900, Phvul.011G211600, Phvul.011G212000, Phvul.011G213300, Phvul.011G213500, Phvul.011G215800, Phvul.L004100, Phvul.L005900, Phvul.L006900

Regulon: Phvul.003G008100 targets
